Organism: Andreesenella acetica. Proteins placed by automatic annotation (unreviewed entries).

Sub-pathway: CDP-diacylglycerol from sn-glycerol 3-phosphate
Step 3 of 3: phosphatidate cytidylyltransferase (EC 2.7.7.41). Genes: cdsA (CACET_c19950, A0A0G3WAM8)
  a 1,2-diacyl-sn-glycero-3-phosphate + CTP + H(+) = a CDP-1,2-diacyl-sn-glycerol + diphosphate [RHEA:16229]

Pathway: CDP-diacylglycerol biosynthesis (phospholipid metabolism) in Andreesenella acetica.
